L-tryptophan biosynthesis in Pseudomonas spelaei

Class: Amino-acid biosynthesis. Proteins placed by automatic annotation (unreviewed entries).

Sub-pathway: L-tryptophan from chorismate
Step 1 of 5: anthranilate synthase (EC 4.1.3.27). Genes: trpE (GNF76_17765, A0A6I3WGD5)
  chorismate + L-glutamine = anthranilate + pyruvate + L-glutamate + H(+) [RHEA:21732]
Step 2 of 5: anthranilate phosphoribosyltransferase (EC 2.4.2.18). Genes: trpD (GNF76_17750, A0A6I3WG48)
  N-(5-phospho-beta-D-ribosyl)anthranilate + diphosphate = 5-phospho-alpha-D-ribose 1-diphosphate + anthranilate [RHEA:11768]
Step 3 of 5: phosphoribosylanthranilate isomerase (EC 5.3.1.24). Genes: trpF (GNF76_25855, A0A6I3WKH7)
  N-(5-phospho-beta-D-ribosyl)anthranilate = 1-(2-carboxyphenylamino)-1-deoxy-D-ribulose 5-phosphate [RHEA:21540]
Step 4 of 5: indole-3-glycerol-phosphate synthase (EC 4.1.1.48). Genes: trpC (GNF76_17745, A0A6I3W977)
  1-(2-carboxyphenylamino)-1-deoxy-D-ribulose 5-phosphate + H(+) = (1S,2R)-1-C-(indol-3-yl)glycerol 3-phosphate + CO2 + H2O [RHEA:23476]
Step 5 of 5: tryptophan synthase (EC 4.2.1.20). Genes: trpA (GNF76_06080, A0A6I3W7C7), trpB (GNF76_06075, A0A6I3W8X6)
  (1S,2R)-1-C-(indol-3-yl)glycerol 3-phosphate + L-serine = D-glyceraldehyde 3-phosphate + L-tryptophan + H2O [RHEA:10532]
